XMP biosynthesis via salvage pathway in Sporolactobacillus inulinus CASD

Class: Purine metabolism. Proteins placed by automatic annotation (unreviewed entries).

Sub-pathway: XMP from xanthine
Step 1 of 1: xanthine phosphoribosyltransferase (EC 2.4.2.22). Genes: xpt (SINU_06790, A0A0U1QPL1)
  XMP + diphosphate = xanthine + 5-phospho-alpha-D-ribose 1-diphosphate [RHEA:10800]
